UDP-alpha-D-glucuronate biosynthesis in Hydrogenobacter hydrogenophilus

Class: Nucleotide-sugar biosynthesis. Proteins placed by automatic annotation (unreviewed entries).

Sub-pathway: UDP-alpha-D-glucuronate from UDP-alpha-D-glucose
Step 1 of 1: UDP-glucose 6-dehydrogenase (EC 1.1.1.22). Genes: SAMN06265353_1476 (A0A285P2C5)
  UDP-alpha-D-glucose + 2 NAD(+) + H2O = UDP-alpha-D-glucuronate + 2 NADH + 3 H(+) [RHEA:23596]
